Organism: Brassica rapa ssp. Pekinensis
Source: ChinesecabbageCyc enzyme list, placed on PMN pathways by enzyme name (computationally predicted pathway/genome database)

Steps:
1. L-quinate + (E)-4-coumaroyl-CoA => trans-5-O-(4-coumaroyl)-D-quinate + coenzyme A (EC 2.3.1.133)
   no enzyme is linked to this step in the database
2. H+ + trans-5-O-(4-coumaroyl)-D-quinate + dioxygen + NADPH => chlorogenate + H2O + NADP+ (EC 1.14.13.36)
   enzyme: trans-5-O-(4-coumaroyl)-D-quinate,NADPH:oxygen oxidoreductase (3-hydroxylating), encoded by BRAA03G021750.3.5C, BRAA10G027940.3.5C, BRAA04G030160.3.5C, BRAA05G001890.3.5C
3. shikimate + (E)-4-coumaroyl-CoA => 4-coumaroylshikimate + coenzyme A (EC 2.3.1.133)
   enzyme: shikimate O-hydroxycinnamoyltransferase, encoded by BRAA03G012190.3.5C, BRAA09G008260.3.5C, BRAA09G009390.3.5C, BRAA04G011620.3.5C, BRAA04G011940.3.5C, BRAA09G043280.3.5C, BRAA05G006040.3.5C, BRAA10G033640.3.5C, BRAA10G013090.3.5C, BRAA06G032500.3.5C, BRAA07G000270.3.5C, BRAA01G020870.3.5C, BRAA01G023430.3.5C, BRAA07G017310.3.5C, BRAA07G017320.3.5C, BRAA02G000330.3.5C, BRAA02G002520.3.5C, BRAA02G002530.3.5C, BRAA02G031350.3.5C, BRAA02G044150.3.5C, BRAA03G003230.3.5C
4. 4-coumaroylshikimate + NADPH + dioxygen + H+ => 5-O-caffeoylshikimate + NADP+ + H2O (EC 1.14.13.36)
   enzyme: p-coumaroyl ester 3'-hydroxylase, encoded by BRAA03G021750.3.5C, BRAA10G027940.3.5C, BRAA04G030160.3.5C, BRAA05G001890.3.5C

Genes (25): BRAA03G021750.3.5C, BRAA10G027940.3.5C, BRAA04G030160.3.5C, BRAA05G001890.3.5C, BRAA03G012190.3.5C, BRAA09G008260.3.5C, BRAA09G009390.3.5C, BRAA04G011620.3.5C, BRAA04G011940.3.5C, BRAA09G043280.3.5C, BRAA05G006040.3.5C, BRAA10G033640.3.5C, BRAA10G013090.3.5C, BRAA06G032500.3.5C, BRAA07G000270.3.5C, BRAA01G020870.3.5C, BRAA01G023430.3.5C, BRAA07G017310.3.5C, BRAA07G017320.3.5C, BRAA02G000330.3.5C, BRAA02G002520.3.5C, BRAA02G002530.3.5C, BRAA02G031350.3.5C, BRAA02G044150.3.5C, BRAA03G003230.3.5C

The pathway described above is: chlorogenic acid biosynthesis II

Identifier: PWY-6040
Pathway class: Cinnamate Biosynthesis
Evidence in the reference record: computational

Summary (from the reference record of this pathway):
Chlorogenic acid 5-O-caffeoyl-D-quinic acid of the most widespread hydroxycinnamic acid derivatives in the plant kingdom. Their physiological roles include defense, disease resistance and role in growth regulation [PMID 2821918]. The reaction is strictly dependent on molecular oxygen and on NADPH as reducing cofactor. only one enzyme species which is responsible for the hydroxylation of the 5-O-(4-coumaric) esters of both D-quinate and shikimate. The activity of this enzyme is greatly increased by in vivo irradiation of the cells with blue/uv light. Biosynthesis of the predominant caffeic acid conjugates in carrot Daucus carota cells occurs via the corresponding 4-coumaric acid esters. Thus, in this system, 5-O-(4-coumaroyl)-D-quinate can be seen as the final intermediate in the chlorogenic acid pathway.
